Organism: Parasedimentitalea marina. Proteins placed by automatic annotation (unreviewed entries).

Sub-pathway: sulfite from sulfate
Step 1 of 3: sulfate adenylyltransferase (EC 2.7.7.4); adenylyl-sulfate kinase (EC 2.7.1.25). Genes: cysC (EBB79_16105, A0A3T0N5K0)
  sulfate + ATP + H(+) = adenosine 5'-phosphosulfate + diphosphate [RHEA:18133]
  adenosine 5'-phosphosulfate + ATP = 3'-phosphoadenylyl sulfate + ADP + H(+) [RHEA:24152]

Pathway: hydrogen sulfide biosynthesis (sulfur metabolism) in Parasedimentitalea marina.
